Pathway: Arginine biosynthesis - Zalophus californianus (California sea lion)
KEGG pathway zca00220
Organism: Zalophus californianus (California sea lion) (Eukaryotes > Animals > Mammals > Carnivora)
Genes are placed on KEGG's reference pathway by orthology. The organism may not use every step.
Class: Metabolism > Amino acid metabolism

Urea cycle (module M00029, complete in this genome):
(1) Ammonia => Carbamoyl phosphate. 2 ATP + Ammonia + CO2 + H2O <=> 2 ADP + Orthophosphate + Carbamoyl phosphate (R00149, EC 6.3.4.16). Catalysed by carbamoyl-phosphate synthase (ammonia): CPS1 (113920213).
(2) Carbamoyl phosphate + L-Ornithine => L-Citrulline. Carbamoyl phosphate + L-Ornithine <=> Orthophosphate + L-Citrulline (R01398, EC 2.1.3.3). Catalysed by ornithine carbamoyltransferase: OTC (113930838).
(3) L-Citrulline + L-Aspartate => N-(L-Arginino)succinate. ATP + L-Citrulline + L-Aspartate <=> AMP + Diphosphate + N-(L-Arginino)succinate (R01954, EC 6.3.4.5). Catalysed by argininosuccinate synthase: ASS1 (113934389).
(4) N-(L-Arginino)succinate => L-Arginine + Fumarate. N-(L-Arginino)succinate <=> Fumarate + L-Arginine (R01086, EC 4.3.2.1). Catalysed by argininosuccinate lyase: ASL (113932098).
(5) L-Arginine => L-Ornithine + Urea. L-Arginine + H2O <=> L-Ornithine + Urea (R00551, EC 3.5.3.1). Catalysed by arginase: ARG2 (113908714), ARG1 (113927431).

Ornithine-ammonia cycle (module M00978, partly present):
(1) Ammonia => L-Glutamine. ATP + L-Glutamate + Ammonia <=> ADP + Orthophosphate + L-Glutamine (R00253, EC 6.3.1.2). Catalysed by glutamine synthetase: GLUL (113932044).
(2) L-Glutamine => Carbamoyl phosphate. 2 ATP + L-Glutamine + HCO3- + H2O <=> 2 ADP + Orthophosphate + L-Glutamate + Carbamoyl phosphate (R00575, EC 6.3.5.5). Catalysed by carbamoyl-phosphate synthase / aspartate carbamoyltransferase / dihydroorotase: CAD (113938732).
(3) Carbamoyl phosphate => L-Citrulline. Reaction R01398 (OTC), as in step 2 of module M00029.
(4) L-Citrulline => N-(L-Arginino)succinate. Reaction R01954 (ASS1), as in step 3 of module M00029.
(5) N-(L-Arginino)succinate => L-Arginine. Reaction R01086 (ASL), as in step 4 of module M00029.
(6) L-Arginine => CO2 + Ammonia. Reaction R13308. No gene is listed for this step.

Further reactions:
L-Glutamate => N-Acetyl-L-glutamate. Acetyl-CoA + L-Glutamate <=> CoA + N-Acetyl-L-glutamate (R00259, EC 2.3.1.1). Catalysed by N-acetylglutamate synthase: NAGS (113939464).
N-Acetylornithine => L-Ornithine. N-Acetylornithine + H2O <=> Acetate + L-Ornithine (R00669, EC 3.5.1.14). Catalysed by aminoacylase: 113917280.
L-Glutamate <=> Ammonia. L-Glutamate + NAD+ + H2O <=> 2-Oxoglutarate + Ammonia + NADH + H+ (R00243, EC 1.4.1.3). Catalysed by glutamate dehydrogenase (NAD(P)+): GLUD1 (113921838), 113924588.
L-Glutamate <=> Ammonia. L-Glutamate + NADP+ + H2O <=> 2-Oxoglutarate + Ammonia + NADPH + H+ (R00248, EC 1.4.1.3). Catalysed by glutamate dehydrogenase (NAD(P)+): GLUD1, 113924588.
L-Arginine <=> L-Citrulline. 2 L-Arginine + 4 Oxygen + 3 NADPH + 3 H+ <=> 2 Nitric oxide + 2 L-Citrulline + 3 NADP+ + 4 H2O (R00557, EC 1.14.13.39). Catalysed by nitric-oxide synthase, brain: NOS1 (113913115); nitric-oxide synthase, inducible: NOS2 (113907948); nitric-oxide synthase, endothelial: NOS3 (113911718).
L-Glutamine => Ammonia. L-Glutamine + H2O <=> L-Glutamate + Ammonia (R00256, EC 3.5.1.2, 6.3.5.5). Catalysed by glutaminase: GLS (113919575), GLS2 (113921829); carbamoyl-phosphate synthase / aspartate carbamoyltransferase / dihydroorotase: CAD.
2-Oxoglutarate => L-Glutamate. L-Alanine + 2-Oxoglutarate <=> Pyruvate + L-Glutamate (R00258, EC 2.6.1.2). Catalysed by alanine transaminase: GPT (113931379), GPT2 (113936301).
2-Oxoglutarate => L-Glutamate. L-Aspartate + 2-Oxoglutarate <=> Oxaloacetate + L-Glutamate (R00355, EC 2.6.1.1). Catalysed by aspartate aminotransferase, cytoplasmic: GOT1 (113923638), GOT1L1 (113925179); aspartate aminotransferase, mitochondrial: GOT2 (113936390).

Modules complete in this genome:
Urea cycle (M00029)
Arginine biosynthesis, ornithine => arginine (M00844)
